Oxidative phosphorylation in Simplicispira metamorpha

Class: Energy metabolism. Proteins placed by automatic annotation (unreviewed entries).

Member: cytochrome-c oxidase (EC 7.1.1.9). Genes: EV674_11636 (A0A4R2N720)
  4 Fe(II)-[cytochrome c] + O2 + 8 H(+)(in) = 4 Fe(III)-[cytochrome c] + 2 H2O + 4 H(+)(out) [RHEA:11436]
Other members. Genes: EV674_11639 (A0A4V2SJS6)
